EMBL GEMs Rheinheimera texasensis DSM 17496: Cofactor and Prosthetic Group Biosynthesis
Organism: Rheinheimera texasensis DSM 17496
145 reactions and 134 genes.
The model file names no subsystems; reactions are grouped by the subsystem or pathway that their identifiers have in BiGG, VMH, KEGG or MetaCyc, so a group may be only a fragment of its pathway.

reaction | equation | compartment | EC | gene rule | PMID
ADCS: 4-amino-4-deoxychorismate synthase | Chorismate + L-Glutamine -> 4-amino-4-deoxychorismate + L-Glutamate | cytosol | 2.6.1.85 | WP_031565161.1 and WP_031567407.1 | -
ADCL: 4-aminobenzoate synthase | 4-amino-4-deoxychorismate -> 4-Aminobenzoate + H+ + Pyruvate | cytosol | 4.1.3.38 | WP_031564918.1 or WP_031564919.1 | -
DHPS2: Dihydropteroate synthase | 4-Aminobenzoate + 6-hydroxymethyl-dihydropterin pyrophosphate -> Dihydropteroate + Diphosphate | cytosol | 2.5.1.15 | WP_031568370.1 | -
DHFS: Dihydrofolate synthase | ATP + Dihydropteroate + L-Glutamate -> ADP + 7,8-Dihydrofolate + H+ + Phosphate | cytosol | 6.3.2.17 | WP_031571725.1 | -
DHFR: Dihydrofolate reductase | 7,8-Dihydrofolate + H+ + Nicotinamide adenine dinucleotide phosphate - reduced <-> Nicotinamide adenine dinucleotide phosphate + 5,6,7,8-Tetrahydrofolate | cytosol | 1.5.1.3 | WP_031566957.1 or WP_031571561.1 | -
DXPS: 1-deoxy-D-xylulose 5-phosphate synthase | Glyceraldehyde 3-phosphate + H+ + Pyruvate -> CO2 + 1-deoxy-D-xylulose 5-phosphate | cytosol | 2.2.1.7 | WP_031565507.1 | -
DXPRIi: 1-deoxy-D-xylulose reductoisomerase | 1-deoxy-D-xylulose 5-phosphate + H+ + Nicotinamide adenine dinucleotide phosphate - reduced -> 2-C-methyl-D-erythritol 4-phosphate + Nicotinamide adenine dinucleotide phosphate | cytosol | 1.1.1.267 | WP_031571628.1 | -
MEPCT: 2-C-methyl-D-erythritol 4-phosphate cytidylyltransferase | 2-C-methyl-D-erythritol 4-phosphate + CTP + H+ -> 4-(cytidine 5'-diphospho)-2-C-methyl-D-erythritol + Diphosphate | cytosol | 2.7.7.60 | WP_031567843.1 | -
CDPMEK: 4-(cytidine 5'-diphospho)-2-C-methyl-D-erythritol kinase | 4-(cytidine 5'-diphospho)-2-C-methyl-D-erythritol + ATP -> 2-phospho-4-(cytidine 5'-diphospho)-2-C-methyl-D-erythritol + ADP + H+ | cytosol | 2.7.1.148 | WP_084164278.1 | -
MECDPS: 2-C-methyl-D-erythritol 2,4-cyclodiphosphate synthase | 2-phospho-4-(cytidine 5'-diphospho)-2-C-methyl-D-erythritol -> 2-C-methyl-D-erythritol 2,4-cyclodiphosphate + CMP | cytosol | 4.6.1.12 | WP_031567846.1 | -
MECDPDH2: 2C-methyl-D-erythritol 2,4 cyclodiphosphate dehydratase | 2-C-methyl-D-erythritol 2,4-cyclodiphosphate + Nicotinamide adenine dinucleotide - reduced -> 1-hydroxy-2-methyl-2-(E)-butenyl 4-diphosphate + H2O + Nicotinamide adenine dinucleotide | cytosol | - | WP_031567482.1 | -
DMPPS: 1-hydroxy-2-methyl-2-(E)-butenyl 4-diphosphate reductase (dmpp) | H+ + 1-hydroxy-2-methyl-2-(E)-butenyl 4-diphosphate + Nicotinamide adenine dinucleotide - reduced -> Dimethylallyl diphosphate + H2O + Nicotinamide adenine dinucleotide | cytosol | 1.17.1.2 | WP_031564420.1 or WP_031567573.1 | -
DMATT: Dimethylallyltranstransferase | Dimethylallyl diphosphate + Isopentenyl diphosphate -> Geranyl diphosphate + Diphosphate | cytosol | 2.5.1.1 | WP_031565504.1 | -
GRTT: Geranyltranstransferase | Geranyl diphosphate + Isopentenyl diphosphate -> Farnesyl diphosphate + Diphosphate | cytosol | 2.5.1.10 | WP_031565504.1 | -
HEMEOS: Heme O synthase | Farnesyl diphosphate + H2O + Protoheme -> Heme O + Diphosphate | cytosol | 2.5.1.- | WP_031570317.1 | -
OCTDPS: Octaprenyl pyrophosphate synthase | Farnesyl diphosphate + 5 Isopentenyl diphosphate -> All-trans-Octaprenyl diphosphate + 5 Diphosphate | cytosol | 2.5.1.90 | WP_031566950.1 | -
DHNAOT: 1,4-dihydroxy-2-naphthoate octaprenyltransferase | 1,4-Dihydroxy-2-naphthoate + All-trans-Octaprenyl diphosphate -> 2-Demethylmenaquinone 8 + CO2 + H+ + Diphosphate | cytosol | - | - | -
AMMQT8_2: S-adenosylmethione:2-demethylmenaquinone methyltransferase | 2-Demethylmenaquinone 8 + S-Adenosyl-L-methionine -> S-Adenosyl-L-homocysteine + H+ + Menaquinone 8 | cytosol | - | WP_031567153.1 or WP_031570366.1 | -
ASPO4: L-aspartate oxidase | L-Aspartate + Menaquinone 8 -> H+ + Iminoaspartate + Menaquinol 8 | cytosol | - | WP_031567795.1 | -
QULNS: Quinolinate synthase | Dihydroxyacetone phosphate + Iminoaspartate -> 2 H2O + Phosphate + Quinolinate | cytosol | 2.5.1.72 | WP_031571784.1 | -
NNDPR: Nicotinate-nucleotide diphosphorylase (carboxylating) | 2 H+ + 5-Phospho-alpha-D-ribose 1-diphosphate + Quinolinate -> CO2 + Nicotinate D-ribonucleotide + Diphosphate | cytosol | 2.4.2.19 | WP_051685938.1 | -
HBZOPT: Hydroxybenzoate octaprenyltransferase | 4-Hydroxybenzoate + All-trans-Octaprenyl diphosphate -> 3-Octaprenyl-4-hydroxybenzoate + Diphosphate | cytosol | 2.5.1.39 | WP_031570069.1 | -
OPHBDC: Octaprenyl-hydroxybenzoate decarboxylase | 3-Octaprenyl-4-hydroxybenzoate + H+ -> 2-Octaprenylphenol + CO2 | cytosol | 4.1.1.98 | WP_031570555.1 | -
OPHHX: 2-Octaprenylphenol hydroxylase | 2-Octaprenylphenol + 0.5 O2 -> 2-Octaprenyl-6-hydroxyphenol | cytosol | - | WP_031570370.1 | -
UDCPDPS: Undecaprenyl diphosphate synthase | Farnesyl diphosphate + 8 Isopentenyl diphosphate -> 8 Diphosphate + Undecaprenyl diphosphate | cytosol | 2.5.1, 2.5.1.31, 2.5.1. | WP_031571625.1 | -
IPDPS: 1-hydroxy-2-methyl-2-(E)-butenyl 4-diphosphate reductase (ipdp) | H+ + 1-hydroxy-2-methyl-2-(E)-butenyl 4-diphosphate + Nicotinamide adenine dinucleotide - reduced -> H2O + Isopentenyl diphosphate + Nicotinamide adenine dinucleotide | cytosol | 1.17.1.2 | WP_031564420.1 or WP_031567573.1 | -
MECDPDH5: 2C-methyl-D-erythritol 2,4 cyclodiphosphate dehydratase | 2-C-methyl-D-erythritol 2,4-cyclodiphosphate + 2 Flavodoxin reduced + H+ -> 2 Flavodoxin semi oxidized + 1-hydroxy-2-methyl-2-(E)-butenyl 4-diphosphate + H2O | cytosol | - | (WP_031564351.1 and WP_031567482.1) or (WP_031567482.1 and WP_031567755.1) | -
PDX5PS: Pyridoxine 5'-phosphate synthase | 1-deoxy-D-xylulose 5-phosphate + Nicotinamide adenine dinucleotide + O-Phospho-4-hydroxy-L-threonine -> CO2 + H+ + 2 H2O + Nicotinamide adenine dinucleotide - reduced + Pyridoxine 5'-phosphate + Phosphate | cytosol | - | WP_031566971.1 and WP_031567821.1 | -
PDX5POi: Pyridoxine 5'-phosphate oxidase | O2 + Pyridoxine 5'-phosphate -> Hydrogen peroxide + Pyridoxal 5'-phosphate | cytosol | 1.4.3.5 | WP_031566203.1 | -
ALATA_D2: D-alanine transaminase | D-Alanine + Pyridoxal 5'-phosphate -> Pyridoxamine 5'-phosphate + Pyruvate | cytosol | - | WP_031564823.1 or WP_031565530.1 or (WP_031564823.1 and WP_031565530.1) | -
PYAM5PO: Pyridoxamine 5'-phosphate oxidase | H2O + O2 + Pyridoxamine 5'-phosphate -> Hydrogen peroxide + Ammonium + Pyridoxal 5'-phosphate | cytosol | 1.4.3.5 | WP_031566203.1 | -
ALATA_L2: Alanine transaminase | L-Alanine + Pyridoxal 5'-phosphate -> Pyridoxamine 5'-phosphate + Pyruvate | cytosol | - | WP_031564823.1 or WP_031565530.1 or (WP_031564823.1 and WP_031565530.1) | -
THZPSN: Thiazole phosphate synthesis | ATP + L-Cysteine + 1-deoxy-D-xylulose 5-phosphate + L-Tyrosine -> 4-Methyl-5-(2-phosphoethyl)-thiazole + L-Alanine + AMP + CO2 + H+ + H2O + Diphosphate + 4-Hydroxy-benzyl alcohol | cytosol | - | WP_031565512.1 or (WP_031565493.1 and WP_031567449.1 and WP_031571117.1 and WP_031571120.1 and WP_051686166.1 and WP_084164509.1) | -
TMPPP: Thiamine-phosphate diphosphorylase | 2-Methyl-4-amino-5-hydroxymethylpyrimidine diphosphate + 4-Methyl-5-(2-phosphoethyl)-thiazole + H+ -> Diphosphate + Thiamin monophosphate | cytosol | 2.5.1.3 | WP_031571108.1 | -
TMPK: Thiamine-phosphate kinase | ATP + Thiamin monophosphate -> ADP + Thiamine diphosphate | cytosol | 2.7.4.16 | WP_031565493.1 or WP_031565512.1 | -
TDP: Thiamin pyrophosphatase | H2O + Thiamine diphosphate -> H+ + Phosphate + Thiamin monophosphate | cytosol | 3.6.1.15 | WP_084164530.1 | -
THZPSN3: Thiazole phosphate synthesis | ATP + Dehydroglycine + 1-deoxy-D-xylulose 5-phosphate + H+ + IscS with bound sulfur + Nicotinamide adenine dinucleotide phosphate - reduced -> 4-Methyl-5-(2-phosphoethyl)-thiazole + AMP + CO2 + 2 H2O + IscS sulfur acceptor protein + Nicotinamide adenine dinucleotide phosphate + Diphosphate | cytosol | - | WP_031565493.1 and WP_031567449.1 and WP_031571120.1 and WP_051686166.1 and WP_084164509.1 | -
ICYSDS: ISC Cysteine desulfuration | L-Cysteine + IscS sulfur acceptor protein -> L-Alanine + IscS with bound sulfur | cytosol | - | WP_031565202.1 or WP_031567449.1 | -
I2FE2SR: ISC [2Fe-2S] regeneration | [2Fe-1S] desulfurated iron-sulfur cluster + IscS with bound sulfur + IscU scaffold protein -> 4 H+ + IscS sulfur acceptor protein + IscU with bound [2Fe-2S] cluster | cytosol | - | WP_031567449.1 and WP_031567451.1 | -
I2FE2SS2: ISC [2Fe-2S] Synthesis II | Flavin adenine dinucleotide reduced + 2 Fe2+ + 2 IscS with bound sulfur + IscU with bound [2Fe-2S] cluster -> Flavin adenine dinucleotide oxidized + 6 H+ + 2 IscS sulfur acceptor protein + IscU with two bound [2Fe-2S] clusters | cytosol | - | WP_031567449.1 and WP_031567451.1 and WP_031570590.1 | -
I4FE4SR: ISC [4Fe-4S] Reduction | Flavin adenine dinucleotide reduced + 2 H+ + IscU with two bound [2Fe-2S] clusters -> Flavin adenine dinucleotide oxidized + IscU with bound [4Fe-4S] cluster | cytosol | - | WP_031567451.1 | -
I4FE4ST: ISC [4Fe-4S] Transfer | 4 H+ + IscU with bound [4Fe-4S] cluster -> [4Fe-4S] iron-sulfur cluster + IscU scaffold protein | cytosol | - | WP_031567451.1 and WP_031567453.1 | -
FESD1s: Iron-sulfur cluster damage (peroxide, spontaneous) | 2 [4Fe-4S] iron-sulfur cluster + 2 H+ + Hydrogen peroxide -> 2 [3Fe-4S] damaged iron-sulfur cluster + 2 Fe3+ + 2 H2O | cytosol | - | none (spontaneous) | -
FESR: Iron-sulfur cluster repair | [3Fe-4S] damaged iron-sulfur cluster + Fe2+ -> [4Fe-4S] iron-sulfur cluster | cytosol | - | WP_031569144.1 | -
LIPOS: Lipoate synthase | [4Fe-4S] iron-sulfur cluster + 2 S-Adenosyl-L-methionine + H+ + Nicotinamide adenine dinucleotide + Octanoate (protein bound) -> [2Fe-2S] iron-sulfur cluster + 2 5'-Deoxyadenosine + 2 Fe2+ + Lipoate (protein bound) + 2 L-Methionine + Nicotinamide adenine dinucleotide - reduced | cytosol | - | WP_031568356.1 | -
BTS5: Biotin synthase | [2Fe-2S] iron-sulfur cluster + S-Adenosyl-L-methionine + Dethiobiotin -> [2Fe-1S] desulfurated iron-sulfur cluster + Biotin + 5'-Deoxyadenosine + H+ + L-Methionine | cytosol | - | WP_031564708.1 | -
BTS3r: Biotin synthase | Dethiobiotin + 2 Sulfur <-> Biotin + Hydrogen sulfide | cytosol | 2.8.1.6 | - | -
5DOAN: 5'-deoxyadenosine nuclosidase | 5'-Deoxyadenosine + H2O -> 5'-deoxyribose + Adenine | cytosol | - | WP_031566233.1 | -
FCLT: Ferrochelatase | Fe2+ + Protoporphyrin -> 2 H+ + Protoheme | cytosol | 4.99.1.1 | WP_031571691.1 | -
SHCHF: Sirohydrochlorin ferrochelatase | Fe2+ + Sirohydrochlorin -> 3 H+ + Siroheme | cytosol | 4.99.1.4 | WP_037045559.1 | -
FE3Ri: Fe(III) reduction | Flavin adenine dinucleotide reduced + 2 Fe3+ -> Flavin adenine dinucleotide oxidized + 2 Fe2+ + 2 H+ | cytosol | - | WP_051686099.1 | -
I2FE2ST: ISC [2Fe-2S] Transfer | 4 H+ + IscU with bound [2Fe-2S] cluster -> [2Fe-2S] iron-sulfur cluster + IscU scaffold protein | cytosol | - | WP_031567451.1 and WP_031567453.1 | -
MOADSUx: MoaD sulfuration (nadh, assumed) | IscS with bound sulfur + MoaD Protein with bound AMP + Nicotinamide adenine dinucleotide - reduced -> AMP + IscS sulfur acceptor protein + MoaD Protein with thiocarboxylate + Nicotinamide adenine dinucleotide | cytosol | - | WP_031567449.1 and WP_031569162.1 | -
MPTS: Molybdopterin synthase | Cyclic pyranopterin monophosphate + Cu2+ + 2 MoaD Protein with thiocarboxylate -> 5 H+ + 2 MoaD Protein with carboxylate + Molybdopterin | cytosol | - | WP_031569162.1 and WP_031569165.1 | -
MPTSS: Molybdopterin synthase sulfurylase | ATP + H+ + MoaD Protein with carboxylate -> MoaD Protein with bound AMP + Diphosphate | cytosol | - | WP_031569139.1 | -
MPTAT: Molybdopterin adenylyltransferase | ATP + H+ + Molybdopterin -> Adenylated molybdopterin + Diphosphate | cytosol | 2.7.7.75 | WP_031569124.1 | -
BMOCOS: Bis-molybdenum cofactor synthase | Molybdenum cofactor + Adenylated molybdopterin -> AMP + Bis-molybdenum cofactor + Cu2+ | cytosol | - | WP_031569176.1 | -
BMOGDS1: Bis-molybdopterin guanine dinucleotide synthase (single GDP) | Bis-molybdenum cofactor + GTP + H+ -> Bis-molybdopterin mono-guanine dinucleotide + Diphosphate | cytosol | - | WP_051685970.1 | -
BMOGDS2: Bis-molybdopterin guanine dinucleotide synthase | Bis-molybdopterin mono-guanine dinucleotide + GTP + H+ -> Bis-molybdopterin guanine dinucleotide + Diphosphate | cytosol | - | WP_051685970.1 | -
MOCOS: Molybdenum cofactor synthase | 2 H+ + Molybdate + Adenylated molybdopterin -> AMP + Cu2+ + H2O + Molybdenum cofactor | cytosol | - | WP_031569176.1 | -
GLUCYS: Gamma-glutamylcysteine synthetase | ATP + L-Cysteine + L-Glutamate -> ADP + Gamma-L-Glutamyl-L-cysteine + H+ + Phosphate | cytosol | 6.3.2.2 | WP_031566158.1 | -
GTHS: Glutathione synthetase | ATP + Gamma-L-Glutamyl-L-cysteine + Glycine -> ADP + Reduced glutathione + H+ + Phosphate | cytosol | 6.3.2.3 | WP_031565409.1 or WP_084164242.1 | -
FALGTHLs: Formaldehyde glutathione ligase (spontaneous) | Formaldehyde + Reduced glutathione <-> Hydroxymethylglutathione | cytosol | 4.4.1.22 | none (spontaneous) | -
FALDH2: Formaldehyde dehydrogenase | Hydroxymethylglutathione + Nicotinamide adenine dinucleotide <-> S-Formylglutathione + H+ + Nicotinamide adenine dinucleotide - reduced | cytosol | 1.1.1, 1.1.1.284 | WP_031567390.1 | -
SFGTHi: S-Formylglutathione hydralase | S-Formylglutathione + H2O -> Formate + Reduced glutathione + H+ | cytosol | 3.1.2.12 | WP_031567387.1 | -
GTHOr: Glutathione oxidoreductase | Oxidized glutathione + H+ + Nicotinamide adenine dinucleotide phosphate - reduced <-> 2 Reduced glutathione + Nicotinamide adenine dinucleotide phosphate | cytosol | 1.8.1.7 | WP_031569574.1 | -
GLUTRS: Glutamyl-tRNA synthetase | ATP + L-Glutamate + TRNA (Glu) -> AMP + L-Glutamyl-tRNA(Glu) + Diphosphate | cytosol | 6.1.1.24 | WP_031567630.1 or WP_031571943.1 | -
GLUTRR: Glutamyl-tRNA reductase | L-Glutamyl-tRNA(Glu) + H+ + Nicotinamide adenine dinucleotide phosphate - reduced -> L-Glutamate 1-semialdehyde + Nicotinamide adenine dinucleotide phosphate + TRNA (Glu) | cytosol | 1.2.1.70 | WP_031568491.1 | -
G1SAT: Glutamate-1-semialdehyde aminotransferase | L-Glutamate 1-semialdehyde <-> 5-Amino-4-oxopentanoate | cytosol | 5.4.3.8 | WP_031567645.1 | -
PPBNGS: Porphobilinogen synthase | 2 5-Amino-4-oxopentanoate -> H+ + 2 H2O + Porphobilinogen | cytosol | 4.2.1.24 | WP_031570394.1 | -
HMBS: Hydroxymethylbilane synthase | H2O + 4 Porphobilinogen -> Hydroxymethylbilane + 4 Ammonium | cytosol | 4.3.1.8 | WP_031570586.1 | -
UPP3S: Uroporphyrinogen-III synthase | Hydroxymethylbilane -> H2O + Uroporphyrinogen III | cytosol | 4.2.1.75 | WP_031570585.1 | -
UPP3MT: Uroporphyrinogen methyltransferase | 2 S-Adenosyl-L-methionine + Uroporphyrinogen III -> 2 S-Adenosyl-L-homocysteine + Dihydrosirohydrochlorin + H+ | cytosol | 2.1.1.107 | WP_037045559.1 or WP_051686104.1 | -
SHCHD2: Sirohydrochlorin dehydrogenase (NAD) | Dihydrosirohydrochlorin + Nicotinamide adenine dinucleotide -> H+ + Nicotinamide adenine dinucleotide - reduced + Sirohydrochlorin | cytosol | 1.3.1.76 | WP_037045559.1 | -
UPPDC1: Uroporphyrinogen decarboxylase (uroporphyrinogen III) | 4 H+ + Uroporphyrinogen III -> 4 CO2 + Coproporphyrinogen III | cytosol | 4.1.1.37 | WP_031566588.1 | -
CPPPGO: Coproporphyrinogen oxidase (O2 required) | Coproporphyrinogen III + 2 H+ + O2 -> 2 CO2 + 2 H2O + Protoporphyrinogen IX | cytosol | 1.3.3.3 | WP_031567912.1 | -
PPPGO: Protoporphyrinogen oxidase (aerobic) | 1.5 O2 + Protoporphyrinogen IX -> 3 H2O + Protoporphyrin | cytosol | 1.3.3.4 | WP_031565222.1 or WP_031567650.1 | -
CPPPGO2: Oxygen Independent coproporphyrinogen-III oxidase | 2 S-Adenosyl-L-methionine + Coproporphyrinogen III -> 2 CO2 + 2 5'-Deoxyadenosine + 2 L-Methionine + Protoporphyrinogen IX | cytosol | 1.3.99.22 | WP_031565439.1 or WP_031566305.1 | -
OHPBAT: O-Phospho-4-hydroxy-L-threonine:2-oxoglutarate aminotransferase | L-Glutamate + 2-Oxo-3-hydroxy-4-phosphobutanoate <-> 2-Oxoglutarate + O-Phospho-4-hydroxy-L-threonine | cytosol | 2.6.1.52 | WP_031564411.1 | -
4HTHRS: 4-Hydroxy-L-threonine synthase | H2O + O-Phospho-4-hydroxy-L-threonine -> 4-Hydroxy-L-threonine + Phosphate | cytosol | 4.2.3.1 | WP_031567726.1 | -
4HTHRK: 4-Hydroxy-L-threonine kinase | 4-Hydroxy-L-threonine + ATP -> ADP + H+ + O-Phospho-4-hydroxy-L-threonine | cytosol | 2.7.1 | WP_031567723.1 | -
AMMQLT8: S-adenosylmethione:2-demthylmenaquinole methyltransferase (menaquinone 8) | 2-Demethylmenaquinol 8 + S-Adenosyl-L-methionine -> S-Adenosyl-L-homocysteine + H+ + Menaquinol 8 | cytosol | 2.1.1.163 | WP_031570366.1 | -
AMPMS: 4-amino-2-methyl-5-phosphomethylpyrimidine synthetase | 5-amino-1-(5-phospho-D-ribosyl)imidazole + H2O -> 4-Amino-2-methyl-5-phosphomethylpyrimidine + 2 Formate + 4 H+ | cytosol | - | WP_051686165.1 | -
PMPK: Phosphomethylpyrimidine kinase | 4-Amino-2-methyl-5-phosphomethylpyrimidine + ATP -> 2-Methyl-4-amino-5-hydroxymethylpyrimidine diphosphate + ADP | cytosol | 2.7.4.7 | - | -
2MAHMP: 2-Methyl-4-amino-5-hydroxymethylpyrimidine diphosphatase | 2-Methyl-4-amino-5-hydroxymethylpyrimidine diphosphate + H2O -> 4-Amino-2-methyl-5-phosphomethylpyrimidine + H+ + Phosphate | cytosol | - | WP_084164530.1 | -
AMPMS2: 4-amino-2-methyl-5-phosphomethylpyrimidine synthetase | 5-amino-1-(5-phospho-D-ribosyl)imidazole + H2O + Nicotinamide adenine dinucleotide -> 4-Amino-2-methyl-5-phosphomethylpyrimidine + 2 Formate + 3 H+ + Nicotinamide adenine dinucleotide - reduced | cytosol | - | WP_051686165.1 | -
ASP1DC: Aspartate 1-decarboxylase | L-Aspartate + H+ -> Beta-Alanine + CO2 | cytosol | 4.1.1.15 | WP_031568531.1 | -
PANTS: Pantothenate synthase | Beta-Alanine + ATP + (R)-Pantoate -> AMP + H+ + (R)-Pantothenate + Diphosphate | cytosol | 6.3.2.1 | WP_031567626.1 | -
PNTK: Pantothenate kinase | ATP + (R)-Pantothenate -> D-4'-Phosphopantothenate + ADP + H+ | cytosol | 2.7.1.33 | WP_031568326.1 | -
PPNCL2: Phosphopantothenate-cysteine ligase | D-4'-Phosphopantothenate + CTP + L-Cysteine -> N-((R)-4-Phosphopantothenoyl)-L-cysteine + CMP + H+ + Diphosphate | cytosol | 6.3.2.5 | WP_031566720.1 | -
PPCDC: Phosphopantothenoylcysteine decarboxylase | N-((R)-4-Phosphopantothenoyl)-L-cysteine + H+ -> CO2 + Pantetheine 4'-phosphate | cytosol | 4.1.1.36 | WP_031566720.1 | -
PTPATi: Pantetheine-phosphate adenylyltransferase | ATP + H+ + Pantetheine 4'-phosphate -> Dephospho-CoA + Diphosphate | cytosol | 2.7.7.3 | WP_031566926.1 | -
DPCOAK: Dephospho-CoA kinase | ATP + Dephospho-CoA -> ADP + Coenzyme A + H+ | cytosol | 2.7.1.24 | WP_031568810.1 | -
ASPO3: L-aspartate oxidase | L-Aspartate + Ubiquinone-8 -> H+ + Iminoaspartate + Ubiquinol-8 | cytosol | - | WP_031567795.1 | -
ASPO5: L-aspartate oxidase | L-Aspartate + Fumarate -> H+ + Iminoaspartate + Succinate | cytosol | 1.5.99 | WP_031567795.1 | -
ASPO6: L-aspartate oxidase | L-Aspartate + O2 -> H+ + Hydrogen peroxide + Iminoaspartate | cytosol | 1.4.3.16 | WP_031567795.1 | -
BTS2: Biotin synthase (ala-L producing) | L-Cysteine + Dethiobiotin -> L-Alanine + Biotin + 2 H+ | cytosol | - | WP_031564708.1 | -
BTS4: Biotin synthase | S-Adenosyl-L-methionine + Dethiobiotin + Sulfur -> Biotin + 5'-Deoxyadenosine + H+ + L-Methionine | cytosol | 2.8.1.6 | WP_031564708.1 | -
CBIAT: Cobinamide adenyltransferase | ATP + Cobinamide + H+ <-> Adenosyl cobinamide + Inorganic triphosphate | cytosol | 2.5.1.17 | WP_031565470.1 | -
CBLAT: Cob(I)alamin adenosyltransferase | ATP + Cob(I)alamin + H+ <-> Adenosylcobalamin + Inorganic triphosphate | cytosol | 2.5.1.17 | WP_031565470.1 | -
CBIAT_DELETE: Cobinamide adenyltransferase | ATP + Cobinamide + H2O -> Adenosyl cobinamide + Phosphate + Diphosphate | cytosol | - | WP_031565470.1 | -
CBLAT_DELETE: Cob(I)alamin adenosyltransferase | ATP + Cob(I)alamin + H2O -> Adenosylcobalamin + Phosphate + Diphosphate | cytosol | 2.5.1.17 | WP_031565470.1 | -
CHRPL: Chorismate pyruvate lyase | Chorismate -> 4-Hydroxybenzoate + Pyruvate | cytosol | 4.1.3.40 | WP_051686074.1 | -
CPMPS: Cyclic pyranopterin monophosphate synthase | GTP + H2O -> Cyclic pyranopterin monophosphate + Diphosphate | cytosol | 4.1.99.18 | WP_031569155.1 and WP_031569159.1 | -
DB4PS: 3,4-Dihydroxy-2-butanone-4-phosphate synthase | D-Ribulose 5-phosphate -> 3,4-dihydroxy-2-butanone 4-phosphate + Formate + H+ | cytosol | 4.1.99.12 | WP_031565520.1 | -
RBFSa: Riboflavin synthase | 4-(1-D-Ribitylamino)-5-aminouracil + 3,4-dihydroxy-2-butanone 4-phosphate -> 6,7-Dimethyl-8-(1-D-ribityl)lumazine + 2 H2O + Phosphate | cytosol | 2.5.1.78 | WP_031565024.1 or WP_031565517.1 | -
RBFSb: Riboflavin synthase | 2 6,7-Dimethyl-8-(1-D-ribityl)lumazine -> 4-(1-D-Ribitylamino)-5-aminouracil + Riboflavin | cytosol | 2.5.1.9 | WP_031565517.1 or WP_031565522.1 | -
FLVR: Flavin reductase | H+ + Nicotinamide adenine dinucleotide phosphate - reduced + Riboflavin -> Nicotinamide adenine dinucleotide phosphate + Reduced riboflavin | cytosol | 1.5.1.41 | WP_051686099.1 or (WP_031566346.1 and WP_031566348.1) | -
FLVRx: Flavin reductase (NAD) | H+ + Nicotinamide adenine dinucleotide - reduced + Riboflavin -> Nicotinamide adenine dinucleotide + Reduced riboflavin | cytosol | 1.5.1.41 | WP_051686099.1 | -
RBFK: Riboflavin kinase | ATP + Riboflavin -> ADP + FMN + H+ | cytosol | 2.7.1.26 | WP_031567563.1 | -
FMNAT: FMN adenylyltransferase | ATP + FMN + H+ -> Flavin adenine dinucleotide oxidized + Diphosphate | cytosol | 2.7.7.2 | WP_031567563.1 | -
FMNRx: FMN reductase | FMN + H+ + Nicotinamide adenine dinucleotide - reduced -> Reduced FMN + Nicotinamide adenine dinucleotide | cytosol | 1.5.1.42 | WP_031569422.1 or WP_051686099.1 | -
FMNRx2: FMN reductase | FMN + H+ + Nicotinamide adenine dinucleotide phosphate - reduced -> Reduced FMN + Nicotinamide adenine dinucleotide phosphate | cytosol | 1.5.1.39 | WP_051686099.1 or (WP_031566346.1 and WP_031566348.1) | -
E4PD: Erythrose 4-phosphate dehydrogenase | D-Erythrose 4-phosphate + H2O + Nicotinamide adenine dinucleotide <-> 4-Phospho-D-erythronate + 2 H+ + Nicotinamide adenine dinucleotide - reduced | cytosol | 1.2.1.72 | WP_031565395.1 or WP_031568091.1 | -
PERD: Erythronate 4-phosphate (4per) dehydrogenase | 4-Phospho-D-erythronate + Nicotinamide adenine dinucleotide <-> H+ + Nicotinamide adenine dinucleotide - reduced + 2-Oxo-3-hydroxy-4-phosphobutanoate | cytosol | 1.1.1.290 | WP_031571720.1 | -
FADRx: FAD reductase | Flavin adenine dinucleotide oxidized + H+ + Nicotinamide adenine dinucleotide - reduced -> Flavin adenine dinucleotide reduced + Nicotinamide adenine dinucleotide | cytosol | 1.5.1.45 | WP_051686099.1 | -
FADRx2: FAD reductase | Flavin adenine dinucleotide oxidized + H+ + Nicotinamide adenine dinucleotide phosphate - reduced -> Flavin adenine dinucleotide reduced + Nicotinamide adenine dinucleotide phosphate | cytosol | 1.5.1.45 | WP_031566346.1 and WP_031566348.1 | -
GDPDPK: GDP diphosphokinase | ATP + GDP -> AMP + H+ + Guanosine 3',5'-bis(diphosphate) | cytosol | 2.7.6.5 | WP_031567830.1 or WP_031569907.1 | -
PPGPPDP: Guanosine-3',5'-bis(diphosphate) 3'-diphosphatase | H2O + Guanosine 3',5'-bis(diphosphate) -> GDP + Diphosphate | cytosol | 3.1.7.2 | WP_031569907.1 | -
GTPCI: GTP cyclohydrolase I | GTP + H2O -> 2-Amino-4-hydroxy-6-(erythro-1,2,3-trihydroxypropyl)dihydropteridine triphosphate + Formate + H+ | cytosol | 3.5.4.16 | WP_031566103.1 | -
DNTPPA: Dihydroneopterin triphosphate pyrophosphatase | 2-Amino-4-hydroxy-6-(erythro-1,2,3-trihydroxypropyl)dihydropteridine triphosphate + H2O -> Dihydroneopterin monophosphate + H+ + Diphosphate | cytosol | 3.6.1.67 | WP_031564273.1 or WP_031565675.1 or WP_031568816.1 or WP_031569856.1 | -
DNMPPA: Dihydroneopterin monophosphate dephosphorylase | Dihydroneopterin monophosphate + H2O -> Dihydroneopterin + Phosphate | cytosol | 3.6.1.- | WP_031564273.1 or WP_031565675.1 or WP_031569856.1 | -
DHNPA2r: Dihydroneopterin aldolase reversible | Dihydroneopterin <-> 6-hydroxymethyl dihydropterin + Glycolaldehyde | cytosol | 4.1.2.25 | WP_031567244.1 | -
HPPK2: 6-hydroxymethyl-dihydropterin pyrophosphokinase | 6-hydroxymethyl dihydropterin + ATP -> 6-hydroxymethyl-dihydropterin pyrophosphate + AMP + H+ | cytosol | 2.7.6.3 | WP_031567245.1 or WP_031567628.1 | -
GTPCII2: GTP cyclohydrolase II (25drapp) | GTP + 3 H2O -> 2,5-Diamino-6-(ribosylamino)-4-(3H)-pyrimidinone 5'-phosphate + Formate + 2 H+ + Diphosphate | cytosol | 3.5.4.25 | - | -
DHPPDA2: Diaminohydroxyphosphoribosylaminopryrimidine deaminase (25drapp) | 2,5-Diamino-6-(ribosylamino)-4-(3H)-pyrimidinone 5'-phosphate + H+ + H2O -> 5-Amino-6-(5'-phosphoribosylamino)uracil + Ammonium | cytosol | 3.5.4.26 | WP_031565525.1 | -
APRAUR: 5-amino-6-(5-phosphoribosylamino)uracil reductase | 5-Amino-6-(5'-phosphoribosylamino)uracil + H+ + Nicotinamide adenine dinucleotide phosphate - reduced -> 5-Amino-6-(5'-phosphoribitylamino)uracil + Nicotinamide adenine dinucleotide phosphate | cytosol | 1.1.1.193 | WP_031565525.1 | -
PMDPHT: Pyrimidine phosphatase | 5-Amino-6-(5'-phosphoribitylamino)uracil + H2O -> 4-(1-D-Ribitylamino)-5-aminouracil + Phosphate | cytosol | 3.1.3.- | WP_031566115.1 | -
GTPDPK: GTP diphosphokinase | ATP + GTP -> AMP + Guanosine 3'-diphosphate 5'-triphosphate + H+ | cytosol | 2.7.6.5 | WP_031567830.1 | -
GDPTPDP: Guanosine 3'-diphosphate 5'-triphosphate 3'-diphosphatase | Guanosine 3'-diphosphate 5'-triphosphate + H2O -> GTP + Diphosphate | cytosol | 3.1.7.2 | WP_031569907.1 | -
GTPDPDP: Guanosine-5'-triphosphate,3'-diphosphate diphosphatase | Guanosine 3'-diphosphate 5'-triphosphate + H2O -> H+ + Phosphate + Guanosine 3',5'-bis(diphosphate) | cytosol | 3.6.1.40 | WP_031568698.1 or WP_031570397.1 | -
HMPK1: Hydroxymethylpyrimidine kinase (ATP) | 4-Amino-5-hydroxymethyl-2-methylpyrimidine + ATP -> 4-Amino-2-methyl-5-phosphomethylpyrimidine + ADP + H+ | cytosol | 2.7.1.49 | WP_031571927.1 | -
LIPOCT: Lipoyl(octanoyl) transferase | H+ + Octanoyl-ACP (n-C8:0ACP) -> Acyl carrier protein + Octanoate (protein bound) | cytosol | - | WP_031568354.1 | -
MOHMT: 3-methyl-2-oxobutanoate hydroxymethyltransferase | 3-Methyl-2-oxobutanoate + H2O + 5,10-Methylenetetrahydrofolate -> 2-Dehydropantoate + 5,6,7,8-Tetrahydrofolate | cytosol | 2.1.2.11 | WP_031567627.1 | -
DPR: 2-dehydropantoate 2-reductase | 2-Dehydropantoate + H+ + Nicotinamide adenine dinucleotide phosphate - reduced -> Nicotinamide adenine dinucleotide phosphate + (R)-Pantoate | cytosol | 1.1.1.169 | WP_031565489.1 or WP_031566849.1 or WP_051685662.1 | -
NADDP: NAD diphosphatase | H2O + Nicotinamide adenine dinucleotide -> AMP + 2 H+ + NMN | cytosol | 3.6.1.9 | WP_031566586.1 or WP_031571937.1 | -
NMNAT: Nicotinamide-nucleotide adenylyltransferase | ATP + H+ + NMN -> Nicotinamide adenine dinucleotide + Diphosphate | cytosol | 2.7.7.18 | WP_031568345.1 | -
NADK: NAD kinase | ATP + Nicotinamide adenine dinucleotide -> ADP + H+ + Nicotinamide adenine dinucleotide phosphate | cytosol | 2.7.1.23 | WP_031568412.1 | -
NADN: NAD nucleosidase | H2O + Nicotinamide adenine dinucleotide -> ADPribose + H+ + Nicotinamide | cytosol | 3.5.1.- | - | -
NNAM: Nicotinamidase | H2O + Nicotinamide -> Nicotinate + Ammonium | cytosol | 3.5.1.19 | WP_031570414.1 | -
NADS1: NAD synthase (nh3) | ATP + Deamino-NAD+ + Ammonium -> AMP + H+ + Nicotinamide adenine dinucleotide + Diphosphate | cytosol | 6.3.1.5 | WP_031567602.1 | -
NMNR: Nmn hydrolysis | H2O + NMN -> Phosphate + N Ribosylnicotinamide C11H15N2O5 | extracellular space | 3.1.3.5 | WP_031566348.1 | -
NPHS: Naphthoate synthase | O-Succinylbenzoyl-CoA -> Coenzyme A + 1,4-Dihydroxy-2-naphthoate | cytosol | 4.1.3.36 | WP_031565538.1 | -
RNMK: Ribosylnicotinamide kinase | ATP + N Ribosylnicotinamide C11H15N2O5 -> ADP + H+ + NMN | cytosol | 2.7.1.22 | WP_037046111.1 | -
TYRL: Tyrosine lyase | S-Adenosyl-L-methionine + Nicotinamide adenine dinucleotide phosphate - reduced + L-Tyrosine -> P-Cresol + 5'-Deoxyadenosine + Dehydroglycine + H+ + L-Methionine + Nicotinamide adenine dinucleotide phosphate | cytosol | 4.1.99.19 | WP_031571117.1 | -